A KEGG organism pathway
Organism: Hydrogenophaga pseudoflava (Prokaryotes > Bacteria > Betaproteobacteria > Hydrogenophaga)
The steps and any description are KEGG's general ones. This genome's genes are matched to them by orthology.

## Reactions
* 2,3-Dihydroxybenzoate => Enterochelin. 6 ATP + 3 2,3-Dihydroxybenzoate + 3 L-Serine <=> Enterochelin + 6 AMP + 6 Diphosphate (R07644, EC 6.3.2.14). Catalysed by 2,3-dihydroxybenzoate---[aryl-carrier protein] ligase: dhbE (HPF_08120).

The pathway described above: Biosynthesis of siderophore group nonribosomal peptides - Hydrogenophaga pseudoflava
KEGG pathway hpse01053
Class: Metabolism > Metabolism of terpenoids and polyketides
